AMP biosynthesis via de novo pathway in Penicillium solitum

Class: Purine metabolism. Proteins placed by automatic annotation (unreviewed entries).

Sub-pathway: AMP from IMP
Step 1 of 2: adenylosuccinate synthase (EC 6.3.4.4). Genes: PENSOL_c068G08639 (A0A1V6QJJ3)
  IMP + L-aspartate + GTP = N(6)-(1,2-dicarboxyethyl)-AMP + GDP + phosphate + 2 H(+) [RHEA:15753]
Step 2 of 2: adenylosuccinate lyase (EC 4.3.2.2). Genes: PENSOL_c034G03084 (A0A1V6QVG1)
  (2S)-2-[5-amino-1-(5-phospho-beta-D-ribosyl)imidazole-4-carboxamido]succinate = 5-amino-1-(5-phospho-beta-D-ribosyl)imidazole-4-carboxamide + fumarate [RHEA:23920]
  N(6)-(1,2-dicarboxyethyl)-AMP = fumarate + AMP [RHEA:16853]
